Organism: Dysgonomonas hofstadii. Proteins placed by automatic annotation (unreviewed entries).

Member: phosphatidylglycerol--prolipoprotein diacylglyceryl transferase (EC 2.5.1.145). Genes: lgt (GGR21_001583, A0A840CNN2)
  L-cysteinyl-[prolipoprotein] + a 1,2-diacyl-sn-glycero-3-phospho-(1'-sn-glycerol) = an S-1,2-diacyl-sn-glyceryl-L-cysteinyl-[prolipoprotein] + sn-glycerol 1-phosphate + H(+) [RHEA:56712]

Pathway: lipoprotein biosynthesis (diacylglyceryl transfer) (protein modification) in Dysgonomonas hofstadii.
